Organism: Lonicera japonica
Source: MapMan bin assignment (PLAZA 5.0)

Genes assigned to this bin (5):
Lj7C343G9 Lj5C58T13 Lj1A192G36 Lj4A631T32 Lj1C914T5

MapMan bin: Protein modification > cysteine disulfide formation > endoplasmic reticulum > protein disulfide isomerase (PDI-L)
Identifier: 18.12.1.4
Parent bin: Protein modification > cysteine disulfide formation > endoplasmic reticulum
